Pyridoxal phosphate biosynthesis in Spartinivicinus ruber S2-4-1H

Genome GCF_011009015.1 (Gammaproteobacteria); 5 of 8 orthologous groups present.

- PdxB, 4-phosphoerythronate dehydrogenase (COG1052; EC 1.1.1.290): G4Y78_RS03380 (WP_163836375.1, 328 aa), G4Y78_RS03735 (WP_163831757.1, 321 aa)
- dxs, Deoxyxylulose-5-phosphate synthase (COG1154; EC 2.2.1.7): G4Y78_RS24060 (WP_163836589.1, 636 aa)
- pdxA, 4-hydroxy-L-threonine phosphate dehydrogenase PdxA (COG1995; EC 1.1.1.262): G4Y78_RS07205 (WP_222937724.1, 330 aa)
- pdxJ, Pyridoxine 5'-phosphate synthase PdxJ (COG0854; EC 2.6.99.2): G4Y78_RS04920 (WP_163831970.1, 241 aa)
- pdxH, Pyridoxine/pyridoxamine 5'-phosphate oxidase (COG0259; EC 1.4.3.5): G4Y78_RS26595 (WP_163835984.1, 213 aa)
Not found in this genome: pdxK (COG2240), SNZ1 (COG0214), SNZ2 (COG0311)
